3-phenylpropanoate degradation in Pseudomonas cavernae

Class: Aromatic compound metabolism. Proteins placed by automatic annotation (unreviewed entries).

Member: 2-oxopent-4-enoate hydratase (EC 4.2.1.80). Genes: mhpD (D3880_08155, A0A385Z108)
  (S)-4-hydroxy-2-oxopentanoate = (2Z)-2-hydroxypenta-2,4-dienoate + H2O [RHEA:22580]
Member: 3-carboxyethylcatechol 2,3-dioxygenase (EC 1.13.11.16). Genes: mhpB (D3880_08145, A0A385YZJ4)
  3-(2,3-dihydroxyphenyl)propanoate + O2 = (2Z,4E)-2-hydroxy-6-oxonona-2,4-dienedioate + H(+) [RHEA:23840]
  (2E)-3-(2,3-dihydroxyphenyl)prop-2-enoate + O2 = (2Z,4E,7E)-2-hydroxy-6-oxonona-2,4,7-trienedioate + H(+) [RHEA:25054]
Member: 2-hydroxy-6-oxonona-2,4-dienedioate hydrolase (EC 3.7.1.14). Genes: mhpC (D3880_08150, A0A385Z1D6)
  (2Z,4E)-2-hydroxy-6-oxonona-2,4-dienedioate + H2O = (2Z)-2-hydroxypenta-2,4-dienoate + succinate + H(+) [RHEA:34187]
  (2Z,4E,7E)-2-hydroxy-6-oxonona-2,4,7-trienedioate + H2O = (2Z)-2-hydroxypenta-2,4-dienoate + fumarate + H(+) [RHEA:34191]
